CTP biosynthesis via salvage pathway in Paucilactobacillus vaccinostercus DSM 20634

Class: Pyrimidine metabolism. Proteins placed by automatic annotation (unreviewed entries).

Sub-pathway: CTP from cytidine
Step 1 of 3: uridine/cytidine kinase (EC 2.7.1.48). Genes: udk (FC26_GL000889, A0A0R2AD35)
  cytidine + ATP = CMP + ADP + H(+) [RHEA:24674]
  uridine + ATP = UMP + ADP + H(+) [RHEA:16825]
